Tricarboxylic acid cycle in Halalkalicoccus jeotgali B3

Class: Carbohydrate metabolism. Proteins placed by automatic annotation (unreviewed entries).

Sub-pathway: (S)-malate from fumarate
Step 1 of 1: fumarate hydratase (EC 4.2.1.2). Genes: fumC (C497_05967, D8J2E0)
  (S)-malate = fumarate + H2O [RHEA:12460]

Sub-pathway: isocitrate from oxaloacetate
Step 1 of 2: citrate synthase (unknown stereospecificity) (EC 2.3.3.16); citrate (Si)-synthase (EC 2.3.3.1). Genes: C497_17787 (D8J5B9)
  oxaloacetate + acetyl-CoA + H2O = citrate + CoA + H(+) [RHEA:16845]

Sub-pathway: succinate from succinyl-CoA (ligase route)
Step 1 of 1: succinate--CoA ligase (ADP-forming) (EC 6.2.1.5); succinate--CoA ligase (GDP-forming) (EC 6.2.1.4). Genes: sucD (C497_05277, D8JAN9), sucC (C497_05282, D8JAP0)
  succinate + ATP + CoA = succinyl-CoA + ADP + phosphate [RHEA:17661]
  GTP + succinate + CoA = succinyl-CoA + GDP + phosphate [RHEA:22120]
